Regulon: Gorai.009G071400 targets
Species: Gossypium raimondii
Database: PlantRegMap
Method: promoter scan with the factor's binding motif, no further support

Genes with the motif in their promoter (468):
Gorai.001G261900 Gorai.005G102900 Gorai.008G006600 Gorai.009G170000 Gorai.002G006700 Gorai.013G015300 Gorai.001G160800 Gorai.006G054900 Gorai.008G043800 Gorai.001G040000 Gorai.004G259600 Gorai.010G127200 Gorai.006G180700 Gorai.008G245400 Gorai.010G192600 Gorai.012G148800 Gorai.005G253300 Gorai.013G016000 Gorai.011G030100 Gorai.011G257100 Gorai.010G124200 Gorai.002G186300 Gorai.005G138400 Gorai.002G191900 Gorai.004G257100
Gorai.N007000 Gorai.013G109700 Gorai.007G197200 Gorai.012G082900 Gorai.003G000600 Gorai.005G223700 Gorai.001G171400 Gorai.008G260800 Gorai.006G179000 Gorai.013G131700 Gorai.002G012100 Gorai.007G158600 Gorai.009G192900 Gorai.001G171200 Gorai.009G238100 Gorai.006G209200 Gorai.003G103700 Gorai.001G240100 Gorai.013G158200 Gorai.001G276800 Gorai.013G025100 Gorai.009G272900 Gorai.009G097900 Gorai.004G108000 Gorai.007G326200
Gorai.004G204300 Gorai.010G056500 Gorai.001G150300 Gorai.011G274200 Gorai.006G178400 Gorai.011G013200 Gorai.007G215000 Gorai.005G064400 Gorai.012G028300 Gorai.002G170600 Gorai.008G084400 Gorai.002G170200 Gorai.010G044300 Gorai.007G313000 Gorai.013G272600 Gorai.008G182500 Gorai.007G290600 Gorai.001G047300 Gorai.002G180900 Gorai.009G098600 Gorai.009G059100 Gorai.007G221600 Gorai.002G182700 Gorai.004G144800 Gorai.001G152200
Gorai.002G008700 Gorai.009G134900 Gorai.007G052200 Gorai.004G117100 Gorai.002G123700 Gorai.011G108200 Gorai.012G133900 Gorai.001G128200 Gorai.001G041400 Gorai.004G279300 Gorai.006G179400 Gorai.009G352400 Gorai.011G037300 Gorai.010G134900 Gorai.003G045600 Gorai.011G031600 Gorai.004G067500 Gorai.013G209500 Gorai.003G149300 Gorai.004G069200 Gorai.004G051300 Gorai.009G295500 Gorai.012G066600 Gorai.013G208900 Gorai.001G061800
Gorai.013G218900 Gorai.001G018900 Gorai.012G166100 Gorai.013G016500 Gorai.001G262200 Gorai.001G141000 Gorai.004G177600 Gorai.001G247800 Gorai.002G128000 Gorai.007G097600 Gorai.005G263700 Gorai.001G068500 Gorai.005G055600 Gorai.001G229900 Gorai.006G084500 Gorai.002G219400 Gorai.010G255200 Gorai.003G008800 Gorai.011G115800 Gorai.004G103500 Gorai.004G235700 Gorai.002G062500 Gorai.009G270800 Gorai.004G237300 Gorai.006G095100
Gorai.009G286100 Gorai.010G230900 Gorai.004G234900 Gorai.001G001700 Gorai.003G014700 Gorai.013G031800 Gorai.001G033000 Gorai.010G157800 Gorai.005G071300 Gorai.001G010900 Gorai.013G101700 Gorai.001G041800 Gorai.013G073800 Gorai.007G371900 Gorai.008G152900 Gorai.002G213500 Gorai.004G292900 Gorai.013G207500 Gorai.002G164600 Gorai.011G247200 Gorai.011G294200 Gorai.001G009500 Gorai.001G225500 Gorai.008G072700 Gorai.011G160800
Gorai.006G127400 Gorai.005G135200 Gorai.012G171600 Gorai.009G425200 Gorai.006G085300 Gorai.001G022900 Gorai.001G199600 Gorai.005G186600 Gorai.010G182100 Gorai.008G023000 Gorai.007G326100 Gorai.003G067200 Gorai.013G265400 Gorai.008G282000 Gorai.004G098400 Gorai.003G109900 Gorai.002G268900 Gorai.002G243300 Gorai.009G325100 Gorai.011G237100 Gorai.012G113500 Gorai.004G251600 Gorai.004G239500 Gorai.008G052800 Gorai.010G156300
Gorai.002G043900 Gorai.005G234800 Gorai.004G170200 Gorai.011G097600 Gorai.006G256000 Gorai.008G154200 Gorai.012G062100 Gorai.009G398700 Gorai.007G280100 Gorai.009G164300 Gorai.009G175800 Gorai.002G046200 Gorai.003G164500 Gorai.002G022900 Gorai.009G241700 Gorai.007G146400 Gorai.009G277800 Gorai.002G201900 Gorai.007G120900 Gorai.001G130600 Gorai.010G103200 Gorai.004G009400 Gorai.001G187400 Gorai.010G140300 Gorai.012G068800
Gorai.002G217900 Gorai.013G047300 Gorai.004G137400 Gorai.001G090100 Gorai.006G029300 Gorai.008G184700 Gorai.005G047800 Gorai.009G241600 Gorai.010G250700 Gorai.001G207500 Gorai.009G336900 Gorai.009G209800 Gorai.011G152400 Gorai.006G102500 Gorai.013G205700 Gorai.011G037200 Gorai.005G015700 Gorai.010G217000 Gorai.009G196900 Gorai.008G022500 Gorai.013G139100 Gorai.002G268700 Gorai.001G112600 Gorai.001G100100 Gorai.006G241000
Gorai.001G199700 Gorai.009G240000 Gorai.006G213100 Gorai.006G006600 Gorai.011G024100 Gorai.011G279500 Gorai.003G053700 Gorai.009G384300 Gorai.002G109500 Gorai.003G143700 Gorai.004G280700 Gorai.008G114900 Gorai.010G099000 Gorai.005G025400 Gorai.011G090500 Gorai.002G042400 Gorai.001G273200 Gorai.009G388300 Gorai.009G334900 Gorai.008G067300 Gorai.005G041700 Gorai.010G044200 Gorai.005G111800 Gorai.001G042400 Gorai.005G067200
Gorai.013G144400 Gorai.002G186500 Gorai.007G036700 Gorai.004G157000 Gorai.009G064700 Gorai.008G218400 Gorai.001G148100 Gorai.001G178300 Gorai.007G052100 Gorai.007G272500 Gorai.011G198500 Gorai.011G063700 Gorai.004G158600 Gorai.006G008900 Gorai.007G249500 Gorai.003G082700 Gorai.009G334600 Gorai.004G262000 Gorai.005G053000 Gorai.007G129600 Gorai.008G134200 Gorai.010G208100 Gorai.012G113200 Gorai.005G172600 Gorai.002G237700
Gorai.009G205300 Gorai.009G343300 Gorai.013G071900 Gorai.009G208200 Gorai.007G000200 Gorai.008G048700 Gorai.007G236800 Gorai.004G184200 Gorai.011G044500 Gorai.N008500 Gorai.005G079100 Gorai.007G277000 Gorai.008G282800 Gorai.005G254900 Gorai.005G097800 Gorai.002G137900 Gorai.011G095400 Gorai.004G111200 Gorai.001G094600 Gorai.009G268600 Gorai.001G221200 Gorai.008G224000 Gorai.003G159500 Gorai.011G185900 Gorai.010G252400
Gorai.005G117400 Gorai.009G251300 Gorai.007G314400 Gorai.013G002000 Gorai.001G147600 Gorai.007G125400 Gorai.009G139600 Gorai.010G126300 Gorai.010G117800 Gorai.007G118800 Gorai.012G137400 Gorai.011G206700 Gorai.013G087100 Gorai.011G134700 Gorai.007G100600 Gorai.006G181900 Gorai.012G073600 Gorai.001G240900 Gorai.012G037000 Gorai.005G034100 Gorai.007G107900 Gorai.001G014300 Gorai.008G022400 Gorai.010G180900 Gorai.009G411000
Gorai.007G302200 Gorai.010G073500 Gorai.003G092800 Gorai.002G133300 Gorai.002G025300 Gorai.009G131800 Gorai.011G056500 Gorai.012G041800 Gorai.003G075200 Gorai.002G206900 Gorai.009G077900 Gorai.008G089900 Gorai.011G044400 Gorai.009G372000 Gorai.013G252400 Gorai.009G238200 Gorai.003G127700 Gorai.011G131300 Gorai.002G174100 Gorai.004G150000 Gorai.008G196000 Gorai.009G335100 Gorai.006G243400 Gorai.012G148900 Gorai.006G084200
Gorai.006G241100 Gorai.011G233300 Gorai.007G137300 Gorai.004G015800 Gorai.009G062300 Gorai.010G123700 Gorai.002G113200 Gorai.009G067500 Gorai.005G031900 Gorai.005G105200 Gorai.005G189500 Gorai.001G000800 Gorai.004G178000 Gorai.005G079300 Gorai.003G053900 Gorai.004G256900 Gorai.001G276600 Gorai.010G250800 Gorai.012G104700 Gorai.004G150600 Gorai.008G075900 Gorai.002G020200 Gorai.001G267600 Gorai.005G269200 Gorai.011G033400
Gorai.002G227600 Gorai.006G054500 Gorai.009G392700 Gorai.009G031700 Gorai.009G451800 Gorai.008G254300 Gorai.005G060100 Gorai.009G179500 Gorai.005G269100 Gorai.005G045800 Gorai.012G145300 Gorai.011G104300 Gorai.002G049400 Gorai.008G034200 Gorai.011G137500 Gorai.011G127400 Gorai.003G046700 Gorai.005G092100 Gorai.003G053200 Gorai.005G181100 Gorai.011G168800 Gorai.007G290900 Gorai.007G060400 Gorai.002G061100 Gorai.005G234300
Gorai.013G102000 Gorai.005G159200 Gorai.001G052300 Gorai.010G209200 Gorai.005G089800 Gorai.007G107800 Gorai.005G218700 Gorai.012G086000 Gorai.002G142700 Gorai.001G040600 Gorai.004G284400 Gorai.005G195900 Gorai.005G081300 Gorai.009G065100 Gorai.003G104700 Gorai.011G013300 Gorai.004G252400 Gorai.005G230500 Gorai.002G161600 Gorai.001G207800 Gorai.007G160800 Gorai.003G064900 Gorai.004G226300 Gorai.011G220700 Gorai.009G359200
Gorai.002G084000 Gorai.001G112500 Gorai.005G156400 Gorai.001G054600 Gorai.009G290300 Gorai.007G178700 Gorai.005G157800 Gorai.004G175300 Gorai.009G152900 Gorai.006G210500 Gorai.006G099900 Gorai.007G064000 Gorai.006G220300 Gorai.009G234100 Gorai.007G343100 Gorai.009G157900 Gorai.006G052400 Gorai.001G171300 Gorai.005G193800 Gorai.010G089400 Gorai.005G107000 Gorai.005G178600 Gorai.007G301300 Gorai.010G089300 Gorai.002G155000
Gorai.004G006100 Gorai.006G169000 Gorai.006G156800 Gorai.005G218600 Gorai.008G085600 Gorai.008G161800 Gorai.006G274600 Gorai.005G071500 Gorai.007G021900 Gorai.013G241900 Gorai.007G160100 Gorai.009G245000 Gorai.009G408200 Gorai.002G016800 Gorai.007G291000 Gorai.009G355000 Gorai.006G234400 Gorai.008G034100
